Protein homeostasis > protein quality control > cytosolic  Hsp70 chaperone system > chaperone (Hsp70)
Acer truncatum, MapMan bin assignment (PLAZA 5.0)

Identifier: 19.1.5.1
Parent bin: Protein homeostasis > protein quality control > cytosolic  Hsp70 chaperone system

Genes assigned to this bin (8):
Atru.chr12.461 Atru.chr12.471 Atru.chr12.483 Atru.chr12.492 Atru.chr12.536 Atru.chr6.3310 Atru.chr8.1936 Atru.ctg752_3.92
